L-lysine degradation via saccharopine pathway in Bombyx mandarina

Class: Amino-acid degradation. Proteins placed by automatic annotation (unreviewed entries).

Other members. Genes: LOC114241640 (A0A6J2JH35), LOC114246461 (A0A6J2K1A9), LOC114246112 (A0A6J2K1V9)
